Tetracycline biosynthesis in Leishmania infantum JPCM5
Subsystem of Path2Models BMID000000141435, a genome-scale metabolic model of Leishmania infantum JPCM5. It holds 1 reaction and 1 gene.
The model assigns no subsystems; reactions are grouped by the KEGG pathway of their KEGG reaction, so a group may be only a fragment of its pathway. Arrows are two-way because the pipeline did not curate directions.

1. Acetyl-CoA:carbon-dioxide ligase (ADP-forming) (MNXR358_i), EC 6.4.1.2
   H(+) + malonyl-CoA(5-) + ADP + phosphate ⇌ acetyl-CoA(4-) + ATP + bicarbonate  (intracellular)
   Genes: LINJ_31_3080
   KEGG R00742